Glycine, serine, alanine, and threonine metabolism in Halomonas cupida DSM 4740
Subsystem of EMBL GEMs Halomonas cupida DSM 4740, a genome-scale metabolic model of Halomonas cupida DSM 4740. It holds 3 reactions and 4 genes.
The model file names no subsystems; reactions are grouped by the subsystem or pathway that their identifiers have in BiGG, VMH, KEGG or MetaCyc, so a group may be only a fragment of its pathway.

1. HSDx, EC 1.1.1.3
   L-Homoserine + Nicotinamide adenine dinucleotide ⇌ L-Aspartate 4-semialdehyde + H+ + Nicotinamide adenine dinucleotide - reduced  (cytosol)
   Genes: WP_073434540.1

2. L-allo-Threonine Aldolase, EC 4.1.2.5
   L-Allo-threonine → Acetaldehyde + Glycine  (cytosol)
   Genes: WP_073435089.1 or WP_073435468.1 or WP_073436130.1

3. Threonine aldolase, EC 4.1.2.5
   L-Threonine → Acetaldehyde + Glycine  (cytosol)
   Genes: WP_073435089.1 or WP_073435468.1 or WP_073436130.1